Organism: Kingella potus. Proteins placed by automatic annotation (unreviewed entries).

Sub-pathway: L-valine from pyruvate
Step 1 of 4: acetolactate synthase (EC 2.2.1.6). Genes: ilvH (NCTC13336_01415, A0A377R0U9), ilvI (NCTC13336_01414, A0A377R1B2)
  2 pyruvate + H(+) = (2S)-2-acetolactate + CO2 [RHEA:25249]
Step 2 of 4: ketol-acid reductoisomerase (NADP(+)) (EC 1.1.1.86); ketol-acid reductoisomerase [NAD(P)(+)] (EC 1.1.1.383). Genes: ilvC (NCTC13336_01417, A0A377R0Z3)
  (2R)-2,3-dihydroxy-3-methylbutanoate + NADP(+) = (2S)-2-acetolactate + NADPH + H(+) [RHEA:22068]
  (2R,3R)-2,3-dihydroxy-3-methylpentanoate + NADP(+) = (S)-2-ethyl-2-hydroxy-3-oxobutanoate + NADPH + H(+) [RHEA:13493]
Step 3 of 4: dihydroxy-acid dehydratase (EC 4.2.1.9). Genes: ilvD (NCTC13336_02028, A0A377R473)
  (2R,3R)-2,3-dihydroxy-3-methylpentanoate = (S)-3-methyl-2-oxopentanoate + H2O [RHEA:27694]
  (2R)-2,3-dihydroxy-3-methylbutanoate = 3-methyl-2-oxobutanoate + H2O [RHEA:24809]
Step 4 of 4: branched-chain-amino-acid transaminase (EC 2.6.1.42). Genes: ilvK (NCTC13336_00408, A0A377R1M0)
  L-isoleucine + 2-oxoglutarate = (S)-3-methyl-2-oxopentanoate + L-glutamate [RHEA:24801]
  L-valine + 2-oxoglutarate = 3-methyl-2-oxobutanoate + L-glutamate [RHEA:24813]
  L-leucine + 2-oxoglutarate = 4-methyl-2-oxopentanoate + L-glutamate [RHEA:18321]

Pathway: L-valine biosynthesis (amino-acid biosynthesis) in Kingella potus.
